Organism: Dorcoceras hygrometricum
Source: PlantRegMap
Method: promoter motif matches that lie in conserved elements or pass the FunTFBS conservation filter

Targets with a functional binding site (FunTFBS) (58):
F511_00414, F511_01163, F511_01344, F511_01673, F511_02298, F511_02568, F511_03194, F511_03930, F511_04053, F511_04140, F511_04891, F511_05901, F511_05946, F511_06347, F511_06609, F511_06634, F511_10673, F511_11030, F511_11347, F511_11650, F511_12686, F511_12714, F511_14533, F511_15590, F511_16009,
F511_18420, F511_19294, F511_20175, F511_21868, F511_23993, F511_24359, F511_24481, F511_24598, F511_25368, F511_26601, F511_26603, F511_27198, F511_28606, F511_29125, F511_29916, F511_30326, F511_30389, F511_31665, F511_31684, F511_34410, F511_34612, F511_34681, F511_35115, F511_37366, F511_38497,
F511_38793, F511_39124, F511_40000, F511_40237, F511_41026, F511_41037, F511_41091, F511_41182

Targets with a motif in a conserved element (541):
F511_00124, F511_00165, F511_00321, F511_00392, F511_00393, F511_00861, F511_01338, F511_01470, F511_01677, F511_01702, F511_02151, F511_02160, F511_02325, F511_02379, F511_02465, F511_02658, F511_02663, F511_02701, F511_02928, F511_02986, F511_03368, F511_03468, F511_03508, F511_03891, F511_03922,
F511_04597, F511_04786, F511_04966, F511_05063, F511_05116, F511_05270, F511_05317, F511_05526, F511_05527, F511_05614, F511_05645, F511_05653, F511_05715, F511_05873, F511_05880, F511_06135, F511_06409, F511_06606, F511_06679, F511_06767, F511_07182, F511_07406, F511_07479, F511_07529, F511_07775,
F511_07784, F511_07929, F511_08069, F511_08318, F511_08426, F511_08430, F511_08562, F511_08679, F511_08764, F511_08816, F511_08880, F511_08933, F511_09093, F511_09137, F511_09141, F511_09258, F511_09314, F511_09385, F511_09438, F511_09695, F511_09818, F511_10164, F511_10236, F511_10239, F511_10417,
F511_10502, F511_10526, F511_10623, F511_10640, F511_10695, F511_10809, F511_10839, F511_10853, F511_10928, F511_11133, F511_11562, F511_11723, F511_11727, F511_11733, F511_11874, F511_11923, F511_12223, F511_12261, F511_12318, F511_12393, F511_12429, F511_12475, F511_12555, F511_12810, F511_12913,
F511_12957, F511_12958, F511_13010, F511_13106, F511_13171, F511_13403, F511_13576, F511_13581, F511_13784, F511_13859, F511_13943, F511_13969, F511_13983, F511_14121, F511_14168, F511_14359, F511_14392, F511_14527, F511_14536, F511_14708, F511_14790, F511_14894, F511_14945, F511_15030, F511_15091,
F511_15125, F511_15136, F511_15137, F511_15147, F511_15389, F511_15419, F511_15457, F511_15470, F511_15476, F511_15526, F511_15533, F511_15624, F511_15713, F511_15747, F511_15769, F511_15781, F511_15832, F511_15844, F511_16025, F511_16038, F511_16062, F511_16313, F511_16315, F511_16391, F511_16419,
F511_16441, F511_16479, F511_16490, F511_16550, F511_16610, F511_16653, F511_16842, F511_16892, F511_17015, F511_17021, F511_17091, F511_17156, F511_17230, F511_17277, F511_17304, F511_17328, F511_17348, F511_17379, F511_17479, F511_17481, F511_17548, F511_17594, F511_17621, F511_17742, F511_17744,
F511_17811, F511_17892, F511_17953, F511_17961, F511_17978, F511_17979, F511_17997, F511_18008, F511_18217, F511_18405, F511_18527, F511_18577, F511_18621, F511_18704, F511_18816, F511_18965, F511_18977, F511_19088, F511_19148, F511_19205, F511_19211, F511_19295, F511_19380, F511_19385, F511_19525,
F511_19588, F511_19604, F511_19615, F511_19741, F511_19761, F511_19789, F511_19829, F511_19848, F511_20197, F511_20208, F511_20403, F511_20429, F511_20486, F511_20524, F511_20563, F511_20739, F511_20968, F511_21005, F511_21027, F511_21068, F511_21092, F511_21120, F511_21170, F511_21183, F511_21237,
F511_21238, F511_21289, F511_21346, F511_21634, F511_21748, F511_21787, F511_21803, F511_21810, F511_21836, F511_21885, F511_21932, F511_21951, F511_22015, F511_22034, F511_22215, F511_22290, F511_22371, F511_22514, F511_22641, F511_22649, F511_22671, F511_22726, F511_22771, F511_22779, F511_22791,
F511_23025, F511_23142, F511_23295, F511_23340, F511_23436, F511_23510, F511_23537, F511_23682, F511_23837, F511_23840, F511_23897, F511_23908, F511_23963, F511_23971, F511_23987, F511_24020, F511_24022, F511_24052, F511_24061, F511_24074, F511_24260, F511_24296, F511_24371, F511_24380, F511_24414,
F511_24433, F511_24543, F511_24572, F511_24638, F511_24768, F511_24769, F511_24899, F511_24926, F511_24931, F511_24934, F511_24955, F511_24979, F511_25077, F511_25081, F511_25142, F511_25288, F511_25294, F511_25317, F511_25487, F511_25510, F511_25561, F511_25582, F511_25602, F511_25683, F511_25715,
F511_25785, F511_25866, F511_25894, F511_26062, F511_26065, F511_26110, F511_26119, F511_26222, F511_26309, F511_26374, F511_26383, F511_26617, F511_26632, F511_26682, F511_26747, F511_26778, F511_26799, F511_26887, F511_26987, F511_26990, F511_26994, F511_27026, F511_27028, F511_27126, F511_27136,
F511_27150, F511_27227, F511_27253, F511_27390, F511_27424, F511_27476, F511_27486, F511_27631, F511_27760, F511_27784, F511_27875, F511_28020, F511_28084, F511_28090, F511_28264, F511_28393, F511_28485, F511_28493, F511_28525, F511_28593, F511_28651, F511_28776, F511_28853, F511_28878, F511_28879,
F511_28884, F511_28907, F511_29003, F511_29209, F511_29221, F511_29267, F511_29378, F511_29499, F511_29512, F511_29525, F511_29662, F511_29751, F511_29934, F511_29966, F511_30001, F511_30064, F511_30080, F511_30135, F511_30137, F511_30275, F511_30283, F511_30456, F511_30457, F511_30570, F511_30679,
F511_30732, F511_30751, F511_30837, F511_30977, F511_31231, F511_31304, F511_31319, F511_31349, F511_31364, F511_31405, F511_31460, F511_31514, F511_31531, F511_31564, F511_31679, F511_31681, F511_31834, F511_31865, F511_32029, F511_32068, F511_32145, F511_32166, F511_32336, F511_32510, F511_32654,
F511_32675, F511_32826, F511_32892, F511_32900, F511_32993, F511_33035, F511_33085, F511_33169, F511_33220, F511_33222, F511_33266, F511_33420, F511_33437, F511_33488, F511_33534, F511_33554, F511_33641, F511_33715, F511_33763, F511_33842, F511_33860, F511_33888, F511_33920, F511_33935, F511_34010,
F511_34050, F511_34104, F511_34137, F511_34211, F511_34230, F511_34280, F511_34942, F511_34959, F511_35153, F511_35391, F511_35437, F511_35529, F511_35553, F511_35616, F511_35618, F511_35725, F511_36071, F511_36114, F511_36131, F511_36200, F511_36263, F511_36343, F511_36405, F511_36560, F511_36661,
F511_36667, F511_36697, F511_36844, F511_36866, F511_36917, F511_36926, F511_37022, F511_37156, F511_37174, F511_37176, F511_37183, F511_37200, F511_37225, F511_37242, F511_37289, F511_37307, F511_37383, F511_37415, F511_37429, F511_37441, F511_37561, F511_37572, F511_37623, F511_37669, F511_37694,
F511_37783, F511_38026, F511_38028, F511_38199, F511_38210, F511_38293, F511_38309, F511_38352, F511_38514, F511_38567, F511_38575, F511_38577, F511_38586, F511_38591, F511_38696, F511_38865, F511_39056, F511_39190, F511_39297, F511_39343, F511_39348, F511_39442, F511_39521, F511_39534, F511_39569,
F511_39782, F511_39784, F511_39798, F511_39822, F511_39825, F511_39843, F511_39964, F511_39968, F511_40111, F511_40257, F511_40358, F511_40841, F511_40938, F511_41129, F511_41169, F511_41200, F511_41233, F511_41584, F511_41647, F511_41655, F511_41696, F511_41799, F511_41895, F511_41898, F511_41931,
F511_42066, F511_42071, F511_42134, F511_42192, F511_42336, F511_42436, F511_42520, F511_42528, F511_42575, F511_42722, F511_42747, F511_42816, F511_42900, F511_42916, F511_42917, F511_42926

Regulon: F511_07861 targets
